A KEGG organism pathway
Organism: Halorhodospira halophila (Prokaryotes > Bacteria > other Gammaproteobacteria > Halorhodospira)
The steps and any description are KEGG's general ones. This genome's genes are matched to them by orthology.

Reactions:
Succinate + Quinone => Fumarate + Hydroquinone. Quinone + Succinate <=> Hydroquinone + Fumarate (R02164, EC 1.3.5.1). Catalysed by succinate dehydrogenase flavoprotein subunit: Hhal_0044; succinate dehydrogenase iron-sulfur subunit: Hhal_0043; succinate dehydrogenase cytochrome b subunit: Hhal_0046; succinate dehydrogenase membrane anchor subunit: Hhal_0045; succinate dehydrogenase flavoprotein subunit: Hhal_1450; succinate dehydrogenase iron-sulfur subunit: Hhal_1449; succinate dehydrogenase subunit C: Hhal_1448; succinate dehydrogenase subunit D: Hhal_1447.
Ubiquinone + NADH + H+ => Ubiquinol + NAD+. Ubiquinone + NADH + H+ + 4 H+ <=> Ubiquinol + NAD+ + 4 H+ (R11945, EC 7.1.1.2). Catalysed by NADH-quinone oxidoreductase subunit A: Hhal_1765; NADH-quinone oxidoreductase subunit B: Hhal_1764; NADH-quinone oxidoreductase subunit C: Hhal_1763; NADH-quinone oxidoreductase subunit D: Hhal_1762; NADH-quinone oxidoreductase subunit E: Hhal_1761; NADH-quinone oxidoreductase subunit F: Hhal_1760; NADH-quinone oxidoreductase subunit G: Hhal_1759; NADH-quinone oxidoreductase subunit H: Hhal_1758; NADH-quinone oxidoreductase subunit I: Hhal_1757; NADH-quinone oxidoreductase subunit J: Hhal_1756; NADH-quinone oxidoreductase subunit K: Hhal_1755; NADH-quinone oxidoreductase subunit L: Hhal_1754; NADH-quinone oxidoreductase subunit M: Hhal_1753; NADH-quinone oxidoreductase subunit N: Hhal_1752.

Other genes on the map:
Hhal_0182: ubiquinol-cytochrome c reductase, iron-sulfur subunit [K00411; EC 7.1.1.8]
Hhal_2108: Cytochrome b/b6, N-terminal domain [K00412]
Hhal_2107: cytochrome c1 [K00413]
Hhal_2420: cytochrome bd quinol oxidase subunit 1 apoprotein [K00425; EC 7.1.1.7]
Hhal_2419: cytochrome bd quinol oxidase subunit 2 apoprotein [K00426; EC 7.1.1.7]
Hhal_2432: ATP synthase F1 subcomplex alpha subunit [K02111; EC 7.1.2.2, 7.2.2.1]
Hhal_2430: ATP synthase F1 subcomplex beta subunit [K02112; EC 7.1.2.2, 7.2.2.1]
Hhal_2431: ATP synthase F1 subcomplex gamma subunit [K02115]
Hhal_2433: ATP synthase F1 subcomplex delta subunit [K02113]
Hhal_2429: ATP synthase F1 subcomplex epsilon subunit [K02114]
Hhal_2436: ATP synthase F0 subcomplex A subunit [K02108]
Hhal_2434: ATP synthase F0, B subunit [K02109]
Hhal_2435: ATP synthase F0, C subunit [K02110]
Hhal_2005: Inorganic diphosphatase [K01507; EC 3.6.1.1]
Hhal_0214: Polyphosphate kinase [K00937; EC 2.7.4.1]

The pathway described above: Oxidative phosphorylation - Halorhodospira halophila
KEGG pathway hha00190
Class: Metabolism > Energy metabolism

Modules complete in this genome:
Fumarate reductase, prokaryotes (M00150)
NADH:quinone oxidoreductase, prokaryotes (M00144)
Succinate dehydrogenase, prokaryotes (M00149)
Cytochrome bc1 complex respiratory unit (M00151)
F-type ATPase, prokaryotes and chloroplasts (M00157)
